MapMan bin: Cell wall organisation > lignin > monolignol conjugation and polymerization > lignin laccase
Species: Allium sativum
Database: MapMan bin assignment (PLAZA 5.0)
Identifier: 21.6.2.2
Parent bin: Cell wall organisation > lignin > monolignol conjugation and polymerization

Genes assigned to this bin (5):
- Asa5G02649
- Asa5G02611
- Asa6G04974
- Asa2G01537
- Asa5G02646
